One subsystem of AGORA2 Faecalibacterium prausnitzii ERR1022327, a genome-scale metabolic model of Faecalibacterium prausnitzii ERR1022327, version 2.01: 22 reactions and 13 genes.

- (R)-2,3-Dihydroxy-3-methylpentanoate + NADP+ <=> (R)-3-Hydroxy-3-methyl-2-oxopentanoate + H+ + NADPH in the cytosol. (R)-2,3-Dihydroxy-3-methylpentanoate:NADP+ oxidoreductase (EC 1.1.1.86), encoded by ERR1022327.contigs.RAST.CDS.1223. MetaNetX MNXR83171.
- (S)-2-Aceto-2-hydroxybutanoate <=> (R)-3-Hydroxy-3-methyl-2-oxopentanoate in the cytosol. (S)-2-Aceto-2-hydroxybutanoate isomerase (EC 1.1.1.86, 5.4.99.3), encoded by ERR1022327.contigs.RAST.CDS.1223. MetaNetX MNXR76597.
- 2 isobutyryl-CoA(4-) + O2 => 2 2-Methylprop-2-enoyl-CoA + 2 H2O in the cytosol. acyl-CoA dehydrogenase (Isobutiryl-CoA) (EC 1.3.8.1), encoded by ERR1022327.contigs.RAST.CDS.2558. MetaNetX MNXR428.
- (R)-2,3-Dihydroxy-3-methylbutanoate => 3-methyl-2-oxobutanoate + H2O in the cytosol. dihydroxy-acid dehydratase (2,3-dihydroxy-3-methylbutanoate) (EC 4.2.1.9), encoded by ERR1022327.contigs.RAST.CDS.289 or ERR1022327.contigs.RAST.CDS.1222. MetaNetX MNXR68691.
- 3-Carboxy-3-hydroxy-4-methylpentanoate + CoA + H+ <=> 3-methyl-2-oxobutanoate + Acetyl-CoA + H2O in the cytosol. 3-methyl-2-oxobutanoate synthase (EC 2.3.3.13, 4.1.3.12), encoded by ERR1022327.contigs.RAST.CDS.111 or ERR1022327.contigs.RAST.CDS.1181. MetaNetX MNXR3135.
- 2-Oxoglutarate + L-valine <=> 3-methyl-2-oxobutanoate + L-glutamate in the cytosol. Valine Transaminase (EC 2.6.1.42, 2.6.1.6), encoded by ERR1022327.contigs.RAST.CDS.2134. KEGG R01214; MetaNetX MNXR96230.
- 2-Oxoglutarate + L-isoleucine <=> 3-methyl-2-oxopentanoate + L-glutamate in the cytosol. Isoleucine Transaminase (EC 2.6.1.42), encoded by ERR1022327.contigs.RAST.CDS.2134. Rhea 24804; KEGG R02199; MetaNetX MNXR96228.
- 3-methyl-2-oxopentanoate + CoA + NAD+ => 2-methylbutanoyl-CoA(4-) + CO2 + NADH in the cytosol. 2-oxoisovalerate dehydrogenase (acylating; 3-methyl-2-oxopentanoate) (EC 1.2.1.25), no gene assigned. MetaNetX MNXR79602.
- 2 2-methylbutanoyl-CoA(4-) + O2 => 2 2-methylcrotonoyl-CoA(4-) + 2 H2O in the cytosol. (S)-2-methylbutanoyl-CoA:oxygen 2,3-oxidoreductase (EC 1.3.8.1), encoded by ERR1022327.contigs.RAST.CDS.2558. MetaNetX MNXR79601.
- 2-Oxoglutarate + L-leucine <=> 4-methyl-2-oxopentanoate + L-glutamate in the cytosol. Leucine Transaminase (EC 2.6.1.42, 2.6.1.6, 2.6.1.67), encoded by ERR1022327.contigs.RAST.CDS.2134. Rhea 18324; KEGG R01090; MetaNetX MNXR96229.
- 4-methyl-2-oxopentanoate + CoA + NAD+ <=> CO2 + Isovaleryl-CoA + NADH in the cytosol. 2-oxoisovalerate dehydrogenase (acylating; 4-methyl-2-oxopentaoate) (EC 1.2.1.25), no gene assigned. MetaNetX MNXR3955.
- (R)-2,3-Dihydroxy-3-methylpentanoate => 3-methyl-2-oxopentanoate + H2O in the cytosol. Dihydroxy-acid dehydratase (2,3-dihydroxy-3-methylpentanoate) (EC 4.2.1.9), encoded by ERR1022327.contigs.RAST.CDS.1222 or ERR1022327.contigs.RAST.CDS.289. MetaNetX MNXR79704.
- 3-Carboxy-2-hydroxy-4-methylpentanoate + NAD+ <=> 3-Carboxy-4-methyl-2-oxopentanoate + H+ + NADH in the cytosol. 3-isopropylmalate dehydrogenase (EC 1.1.1.85), encoded by ERR1022327.contigs.RAST.CDS.1178. MetaNetX MNXR3132.
- 3-Carboxy-2-hydroxy-4-methylpentanoate <=> 2-Isopropylmaleate + H2O in the cytosol. 3-isopropylmalate dehydratase (EC 4.2.1.33), encoded by ERR1022327.contigs.RAST.CDS.1179 or ERR1022327.contigs.RAST.CDS.1180 or (ERR1022327.contigs.RAST.CDS.1179 and ERR1022327.contigs.RAST.CDS.1180). MetaNetX MNXR3134.
- 2-Isopropylmaleate + H2O <=> 3-Carboxy-3-hydroxy-4-methylpentanoate in the cytosol. 2-isopropylmalate hydratase (EC 4.2.1.33), encoded by ERR1022327.contigs.RAST.CDS.1179 or ERR1022327.contigs.RAST.CDS.1180 or (ERR1022327.contigs.RAST.CDS.1179 and ERR1022327.contigs.RAST.CDS.1180). MetaNetX MNXR3133.
- (R)-2,3-Dihydroxy-3-methylbutanoate + NADP+ <=> (S)-2-Acetolactate + H+ + NADPH in the cytosol. ketol-acid reductoisomerase (2,3-dihydroxy-3-methylbutanoate) (EC 1.1.1.86), encoded by ERR1022327.contigs.RAST.CDS.1223. MetaNetX MNXR69294.
- (S)-2-Acetolactate + Thiamine diphosphate <=> Hydroxy ethyl Thiamin diphosphate + Pyruvate in the cytosol. 2-Acetolactate pyruvate-lyase (carboxylating) (EC 2.2.1.6), encoded by ERR1022327.contigs.RAST.CDS.1225 and ERR1022327.contigs.RAST.CDS.1224. MetaNetX MNXR70454.
- 2-Oxobutanoate + Hydroxy ethyl Thiamin diphosphate <=> (S)-2-Aceto-2-hydroxybutanoate + Thiamine diphosphate in the cytosol. (S)-2-Aceto-2-hydroxybutanoate pyruvate-lyase (carboxylating) (EC 2.2.1.6), encoded by ERR1022327.contigs.RAST.CDS.1225 and ERR1022327.contigs.RAST.CDS.1224. MetaNetX MNXR79679.
- H+ + Pyruvate + Thiamine diphosphate => CO2 + Hydroxy ethyl Thiamin diphosphate in the cytosol. pyruvatethiamin diphosphate acetaldehydetransferase (EC 2.2.1.6), encoded by ERR1022327.contigs.RAST.CDS.1225 and ERR1022327.contigs.RAST.CDS.1224. MetaNetX MNXR73600.
- (S)-2-Acetolactate <=> 2-Oxo-3-hydroxyisovalerate in the cytosol. (S)-2-Acetolactate isomerase (EC 5.4.99.3, 1.1.1.86), encoded by ERR1022327.contigs.RAST.CDS.1223. MetaNetX MNXR74397.
- (R)-2,3-Dihydroxy-3-methylbutanoate + NADP+ <=> 2-Oxo-3-hydroxyisovalerate + H+ + NADPH in the cytosol. ketol-acid reductoisomerase (2,3-dihydroxy-3-methylbutanoate) (EC 1.1.1.86), encoded by ERR1022327.contigs.RAST.CDS.1223. MetaNetX MNXR74267.
- 2-methylacetoacetyl-CoA(4-) + CoA => Acetyl-CoA + Propanoyl-CoA in the cytosol. 2-Methylacetyl-CoA thiolase (EC 2.3.1.16), encoded by ERR1022327.contigs.RAST.CDS.2555. MetaNetX MNXR342.

Subsystem: Valine, leucine, and isoleucine metabolism